Organism: Marchantia polymorpha
Source: MapMan bin assignment (PLAZA 5.0)

Genes assigned to this bin (2):
- Mapoly0004s0172
- Mapoly0023s0001

MapMan bin: Protein biosynthesis > ribosome biogenesis > small ribosomal subunit (SSU) > SSU proteome > component RPS15
Identifier: 17.1.3.1.16
Parent bin: Protein biosynthesis > ribosome biogenesis > small ribosomal subunit (SSU) > SSU proteome
